UMP biosynthesis via salvage pathway in Thyridium curvatum

Class: Pyrimidine metabolism. Proteins placed by automatic annotation (unreviewed entries).

Other members. Genes: E0L32_004866 (A0A507B7C4)
